Histidine metabolism - Streptomyces albus
KEGG pathway sals00340
Organism: Streptomyces albus (Prokaryotes > Bacteria > Actinomycetota > Streptomyces)
Projected from a reference pathway through KEGG orthologs, so not all of it need apply to this organism.
Class: Metabolism > Amino acid metabolism

Histidine biosynthesis, PRPP => histidine (module M00026, complete in this genome):
(1) 5-Phospho-alpha-D-ribose 1-diphosphate <=> 1-(5-Phospho-D-ribosyl)-ATP. 1-(5-Phospho-D-ribosyl)-ATP + Diphosphate <=> ATP + 5-Phospho-alpha-D-ribose 1-diphosphate (R01071, EC 2.4.2.17). Catalysed by ATP phosphoribosyltransferase: SLNWT_6493.
(2) 1-(5-Phospho-D-ribosyl)-ATP => Phosphoribosyl-AMP. 1-(5-Phospho-D-ribosyl)-ATP + H2O <=> Phosphoribosyl-AMP + Diphosphate (R04035, EC 3.6.1.31). Catalysed by phosphoribosyl-ATP pyrophosphohydrolase: SLNWT_6492.
(3) Phosphoribosyl-AMP => 5-(5-Phospho-D-ribosylaminoformimino)-1-(5-phosphoribosyl)-imidazole-4-carboxamide. Phosphoribosyl-AMP + H2O <=> 5-(5-Phospho-D-ribosylaminoformimino)-1-(5-phosphoribosyl)-imidazole-4-carboxamide (R04037, EC 3.5.4.19). Catalysed by phosphoribosyl-AMP cyclohydrolase: SLNWT_5852.
(4) 5-(5-Phospho-D-ribosylaminoformimino)-1-(5-phosphoribosyl)-imidazole-4-carboxamide <=> N-(5'-Phospho-D-1'-ribulosylformimino)-5-amino-1-(5''-phospho-D-ribosyl)-4-imidazolecarboxamide (R04640, EC 5.3.1.16). Catalysed by phosphoribosyl isomerase A: SLNWT_5846.
(5) N-(5'-Phospho-D-1'-ribulosylformimino)-5-amino-1-(5''-phospho-D-ribosyl)-4-imidazolecarboxamide => D-erythro-1-(Imidazol-4-yl)glycerol 3-phosphate. N-(5'-Phospho-D-1'-ribulosylformimino)-5-amino-1-(5''-phospho-D-ribosyl)-4-imidazolecarboxamide + L-Glutamine <=> D-erythro-1-(Imidazol-4-yl)glycerol 3-phosphate + 1-(5'-Phosphoribosyl)-5-amino-4-imidazolecarboxamide + L-Glutamate (R04558, EC 4.3.2.10). Catalysed by imidazole glycerol-phosphate synthase subunit HisF: SLNWT_5848; imidazole glycerol-phosphate synthase subunit HisH: SLNWT_5845.
(6) D-erythro-1-(Imidazol-4-yl)glycerol 3-phosphate => 3-(Imidazol-4-yl)-2-oxopropyl phosphate. D-erythro-1-(Imidazol-4-yl)glycerol 3-phosphate <=> 3-(Imidazol-4-yl)-2-oxopropyl phosphate + H2O (R03457, EC 4.2.1.19). Catalysed by imidazoleglycerol-phosphate dehydratase: SLNWT_5843.
(7) 3-(Imidazol-4-yl)-2-oxopropyl phosphate <=> L-Histidinol phosphate. L-Histidinol phosphate + 2-Oxoglutarate <=> 3-(Imidazol-4-yl)-2-oxopropyl phosphate + L-Glutamate (R03243, EC 2.6.1.9). Catalysed by histidinol-phosphate aminotransferase: SLNWT_3717, SLNWT_5842, SLNWT_6018.
(8) L-Histidinol phosphate => L-Histidinol. L-Histidinol phosphate + H2O <=> L-Histidinol + Orthophosphate (R03013, EC 3.1.3.15). Catalysed by histidinol-phosphatase: SLNWT_2085.
(9) L-Histidinol => L-Histidinal. L-Histidinol + NAD+ <=> L-Histidinal + NADH + H+ (R03012, EC 1.1.1.23). Catalysed by histidinol dehydrogenase: SLNWT_5841.
(10) L-Histidinal => L-Histidine. L-Histidinal + H2O + NAD+ <=> L-Histidine + NADH + H+ (R01163, EC 1.1.1.23). Catalysed by histidinol dehydrogenase: SLNWT_5841.

Ergothioneine biosynthesis, bacteria, histidine => ergothioneine (module M01062, partly present):
(1) L-Glutamate + L-Cysteine => gamma-L-Glutamyl-L-cysteine. ATP + L-Glutamate + L-Cysteine <=> ADP + Orthophosphate + gamma-L-Glutamyl-L-cysteine (R00894, EC 6.3.2.2). Catalysed by glutamate---cysteine ligase: SLNWT_7178.
(2) New starting compound: L-Histidine => Hercynine. L-Histidine + 3 S-Adenosyl-L-methionine + H+ <=> Hercynine + 3 S-Adenosyl-L-homocysteine (R01169, EC 2.1.1.44). Catalysed by L-histidine Nalpha-methyltransferase: SLNWT_7175.
(3) gamma-L-Glutamyl-L-cysteine + Hercynine => gamma-L-Glutamyl-S-(hercyn-2-yl)-L-cysteine S-oxide. Hercynine + gamma-L-Glutamyl-L-cysteine + Oxygen <=> gamma-L-Glutamyl-S-(hercyn-2-yl)-L-cysteine S-oxide + H2O (R11013, EC 1.14.99.50). Catalysed by gamma-glutamyl hercynylcysteine S-oxide synthase: SLNWT_7177.
(4) gamma-L-Glutamyl-S-(hercyn-2-yl)-L-cysteine S-oxide => S-(Hercyn-2-yl)-L-cysteine S-oxide. gamma-L-Glutamyl-S-(hercyn-2-yl)-L-cysteine S-oxide + H2O <=> S-(Hercyn-2-yl)-L-cysteine S-oxide + L-Glutamate (R11021, EC 3.5.1.118). Catalysed by gamma-glutamyl hercynylcysteine S-oxide hydrolase: SLNWT_7176.
(5) S-(Hercyn-2-yl)-L-cysteine S-oxide => Ergothioneine. Reaction R11023. No gene is listed for this step.

Histidine degradation, histidine => N-formiminoglutamate => glutamate (module M00045, partly present):
(1) L-Histidine => Urocanate. L-Histidine <=> Urocanate + Ammonia (R01168, EC 4.3.1.3). Catalysed by histidine ammonia-lyase: SLNWT_4360, SLNWT_4861.
(2) Urocanate => 4-Imidazolone-5-propanoate. 4-Imidazolone-5-propanoate <=> Urocanate + H2O (R02914, EC 4.2.1.49). Catalysed by urocanate hydratase: SLNWT_2615.
(3) 4-Imidazolone-5-propanoate => N-Formimino-L-glutamate. 4-Imidazolone-5-propanoate + H2O <=> N-Formimino-L-glutamate (R02288, EC 3.5.2.7). Catalysed by imidazolonepropionase: SLNWT_2612.
(4) N-Formimino-L-glutamate => N-Formyl-L-glutamate. Reaction R02286. No gene is listed for this step.
(5) N-Formyl-L-glutamate => L-Glutamate. Reaction R00525. No gene is listed for this step.

Further reactions:
  Imidazole-4-acetaldehyde => Imidazole-4-acetate. Imidazole-4-acetaldehyde + NAD+ + H2O <=> Imidazole-4-acetate + NADH + H+ (R04065, EC 1.2.1.3). Catalysed by aldehyde dehydrogenase (NAD+): SLNWT_0047, SLNWT_2924, SLNWT_4834, SLNWT_6185, SLNWT_6891.

Modules complete in this genome:
  Histidine biosynthesis, PRPP => histidine (M00026)
